UMP biosynthesis via salvage pathway in Coniosporium apollinis CBS 100218

Class: Pyrimidine metabolism. Proteins placed by automatic annotation (unreviewed entries).

Other members. Genes: W97_00231 (R7YHA5)
